EMBL GEMs Methylocapsa aurea KYG T: PHAs Metabolism
Organism: Methylocapsa aurea KYG T
14 reactions and 1 gene.
The model file names no subsystems; reactions are grouped by the subsystem or pathway that their identifiers have in BiGG, VMH, KEGG or MetaCyc, so a group may be only a fragment of its pathway.

reaction | equation | compartment | EC | gene rule | PMID
DPHAPC100 | CoA + C10:0-Medium-chain length Polyhydroxyalkanoate. -> (R)-Hydroxydecanoyl-CoA + Medium-chain length Polyhydroxyalkanoate growing. | cytosol | - | - | -
PHAPC100 | (R)-Hydroxydecanoyl-CoA + Medium-chain length Polyhydroxyalkanoate growing. -> CoA + C10:0-Medium-chain length Polyhydroxyalkanoate. | cytosol | - | WP_084572871.1 | -
PHAPC120 | (R)-3-Hydroxydodecanoyl-CoA + Medium-chain length Polyhydroxyalkanoate growing. -> CoA + C12:0-Medium-chain length Polyhydroxyalkanoate. | cytosol | - | WP_084572871.1 | -
DPHAPC120 | CoA + C12:0-Medium-chain length Polyhydroxyalkanoate. -> (R)-3-Hydroxydodecanoyl-CoA + Medium-chain length Polyhydroxyalkanoate growing. | cytosol | - | - | -
PHAPC121 | (R)-Hydroxydodecanoyl-5-en-CoA + Medium-chain length Polyhydroxyalkanoate growing. -> CoA + C12:1-Medium-chain length Polyhydroxyalkanoate. | cytosol | - | WP_084572871.1 | -
DPHAPC121 | CoA + C12:1-Medium-chain length Polyhydroxyalkanoate. -> (R)-Hydroxydodecanoyl-5-en-CoA + Medium-chain length Polyhydroxyalkanoate growing. | cytosol | - | - | -
PHAPC140 | (R)-3-hydroxytetradecanoyl-coa + Medium-chain length Polyhydroxyalkanoate growing. -> CoA + C14:0-Medium-chain length Polyhydroxyalkanoate. | cytosol | - | WP_084572871.1 | -
DPHAPC140 | CoA + C14:0-Medium-chain length Polyhydroxyalkanoate. -> (R)-3-hydroxytetradecanoyl-coa + Medium-chain length Polyhydroxyalkanoate growing. | cytosol | - | - | -
PHAPC141 | (R)-3-hydroxy-cis-myristol-7-eoyl-CoA + Medium-chain length Polyhydroxyalkanoate growing. -> CoA + C14:1-Medium-chain length Polyhydroxyalkanoate. | cytosol | - | WP_084572871.1 | -
DPHAPC141 | CoA + C14:1-Medium-chain length Polyhydroxyalkanoate. -> (R)-3-hydroxy-cis-myristol-7-eoyl-CoA + Medium-chain length Polyhydroxyalkanoate growing. | cytosol | - | - | -
PHAPC60 | (R)-Hydroxyhexanoyl-CoA + Medium-chain length Polyhydroxyalkanoate growing. -> CoA + C6:0-Medium-chain length Polyhydroxyalkanoate | cytosol | - | WP_084572871.1 | -
DPHAPC60 | CoA + C6:0-Medium-chain length Polyhydroxyalkanoate -> (R)-Hydroxyhexanoyl-CoA + Medium-chain length Polyhydroxyalkanoate growing. | cytosol | - | - | -
PHAPC80 | (R)-Hydroxyoctanoyl-CoA + Medium-chain length Polyhydroxyalkanoate growing. -> CoA + C8:0-Medium-chain length Polyhydroxyalkanoate. | cytosol | - | WP_084572871.1 | -
DPHAPC80 | CoA + C8:0-Medium-chain length Polyhydroxyalkanoate. -> (R)-Hydroxyoctanoyl-CoA + Medium-chain length Polyhydroxyalkanoate growing. | cytosol | - | - | -